Organism: Fervidicella metallireducens AeB. Proteins placed by automatic annotation (unreviewed entries).

Sub-pathway: L-valine from pyruvate
Step 4 of 4: branched-chain-amino-acid transaminase (EC 2.6.1.42). Genes: Q428_02750 (A0A017RXQ1)
  L-isoleucine + 2-oxoglutarate = (S)-3-methyl-2-oxopentanoate + L-glutamate [RHEA:24801]
  L-leucine + 2-oxoglutarate = 4-methyl-2-oxopentanoate + L-glutamate [RHEA:18321]
  L-valine + 2-oxoglutarate = 3-methyl-2-oxobutanoate + L-glutamate [RHEA:24813]

Pathway: L-valine biosynthesis (amino-acid biosynthesis) in Fervidicella metallireducens AeB.
